Organism: Salinisphaera hydrothermalis C41B8. Proteins placed by automatic annotation (unreviewed entries).

Sub-pathway: L-glutamate from L-proline
Step 2 of 2: L-glutamate gamma-semialdehyde dehydrogenase (EC 1.2.1.88); proline dehydrogenase (EC 1.5.5.2). Genes: C41B8_06837 (A0A084IMQ6), C41B8_01375 (A0A084IRM4)
  L-glutamate 5-semialdehyde + NAD(+) + H2O = L-glutamate + NADH + 2 H(+) [RHEA:30235]
  L-proline + a quinone = (S)-1-pyrroline-5-carboxylate + a quinol + H(+) [RHEA:23784]

Pathway: L-proline degradation into L-glutamate (amino-acid degradation) in Salinisphaera hydrothermalis C41B8.
